AGORA2 Kosakonia sacchari SP1: Ubiquinone and other terpenoid-quinone biosynthesis
Organism: Kosakonia sacchari SP1
24 reactions and 17 genes.
Reactions are grouped by the subsystem they have in other AGORA2 strains.

1. oxidoreductase (2OMMBOX), EC 1.14.13.-
   2-Octaprenyl-3-methyl-6-methoxy-1,4-benzoquinone + Nicotinamide adenine dinucleotide phosphate - reduced + O2 -> Water + Nicotinamide adenine dinucleotide phosphate + 2-Octaprenyl-3-methyl-5-hydroxy-6-methoxy-1,4-benzoquinone  (cytoplasm)
   Genes: 1235834.3.220_16.peg

2. 3-demethylubiquinone-9 3-o-methyltransferase (DMQMT2), EC 2.1.1.64
   S-Adenosyl-L-methionine + 2-Octaprenyl-3-methyl-5-hydroxy-6-methoxy-1,4-benzoquinone <-> S-Adenosyl-L-homocysteine + Ubiquinone-8  (cytoplasm)
   Genes: 1235834.3.2997_11.peg or 1235834.3.2997_11.peg

3. S-adenosylmethione:2-demthylmenaquinone methyltransferase (menaquinone 8) (AMMQT8r)
   2-Demethylmenaquinone 8 + S-Adenosyl-L-methionine <-> S-Adenosyl-L-homocysteine + proton + Menaquinone 8  (cytoplasm)
   Genes: 1235834.3.4216.peg

4. S-adenosylmethione:2-demthylmenaquinole methyltransferase (menaquinone 8) (AMMQLT8), EC 2.1.1.163
   2-Demethylmenaquinol 8 + S-Adenosyl-L-methionine -> S-Adenosyl-L-homocysteine + proton + Menaquinol 8  (cytoplasm)

5. Chorismate pyruvate lyase (CHRPL), EC 4.1.3.40
   chorismate -> 4-hydroxybenzoate + Pyruvate  (cytoplasm)
   Genes: 1235834.3.3884_1.peg

6. Hydroxybenzoate octaprenyltransferase (HBZOPT), EC 2.5.1.39
   4-hydroxybenzoate + all-trans-Octaprenyl diphosphate -> 3-Octaprenyl-4-hydroxybenzoate + Diphosphate  (cytoplasm)
   Genes: 1235834.3.3885_4.peg

7. Octaprenyl-hydroxybenzoate decarboxylase (OPHBDC), EC 4.1.1.-
   3-Octaprenyl-4-hydroxybenzoate + proton -> 2-Octaprenylphenol + Carbon dioxide  (cytoplasm)
   Genes: 1235834.3.4224_6.peg

8. R04987 (NOPHMO), EC 1.14.13.-
   2-Octaprenylphenol + proton + Nicotinamide adenine dinucleotide phosphate - reduced + O2 -> 2-Octaprenyl-6-hydroxyphenol + Water + Nicotinamide adenine dinucleotide phosphate  (cytoplasm)
   Genes: 1235834.3.2010.peg

9. 2-octaprenyl-6-hydroxyphenol methylase (OHPHM), EC 2.1.1.222, 2.1.1.64
   2-Octaprenyl-6-hydroxyphenol + S-Adenosyl-L-methionine -> 2-Octaprenyl-6-methoxyphenol + S-Adenosyl-L-homocysteine + proton  (cytoplasm)
   Genes: 1235834.3.2997_11.peg or 1235834.3.2997_11.peg

10. 2-octaprenyl-6-methoxyphenol hydroxylase (2OMPHH), EC 1.14.13.-
   2-Octaprenyl-6-methoxyphenol + O2 -> 2-Octaprenyl-6-methoxy-1,4-benzoquinone + Water  (cytoplasm)
   Genes: 1235834.3.2009.peg

11. 2-octaprenyl-6-methoxyphenol hydroxylase (anaerobic) (OMPHHX3), EC 1.14.13.-
   2-Octaprenyl-6-methoxyphenol + 2 ATP + 3 Water + Nicotinamide adenine dinucleotide -> 2-Octaprenyl-6-methoxy-1,4-benzoquinol + 2 ADP + 3 proton + Nicotinamide adenine dinucleotide - reduced + 2 hydrogenphosphate  (cytoplasm)

12. 2-Octaprenyl-6-methoxy-benzoquinol methylase (OMBZLM), EC 2.1.1.201
   2-Octaprenyl-6-methoxy-1,4-benzoquinol + S-Adenosyl-L-methionine -> 2-Octaprenyl-3-methyl-6-methoxy- 1,4-benzoquinol + S-Adenosyl-L-homocysteine + proton  (cytoplasm)

13. 2-Octaprenyl-3-methyl-6-methoxy-1,4-benzoquinol hydroxylase (anaerobic) (OMMBLHX3), EC 1.14.13.-
   2-Octaprenyl-3-methyl-6-methoxy- 1,4-benzoquinol + 2 ATP + 3 Water + Nicotinamide adenine dinucleotide -> 2-Octaprenyl-3-methyl-5-hydroxy-6-methoxy-1,4-benzoquinol + 2 ADP + 3 proton + Nicotinamide adenine dinucleotide - reduced + 2 hydrogenphosphate  (cytoplasm)

14. 3-Dimethylubiquinonol 3-methyltransferase (DMQMT), EC 2.1.1.64
   2-Octaprenyl-3-methyl-5-hydroxy-6-methoxy-1,4-benzoquinol + S-Adenosyl-L-methionine -> S-Adenosyl-L-homocysteine + proton + Ubiquinol-8  (cytoplasm)

15. 2-Octaprenylphenol hydroxylase (anaerobic) (OPHHX3)
   2-Octaprenylphenol + 2 ATP + 3 Water + Nicotinamide adenine dinucleotide -> 2-Octaprenyl-6-hydroxyphenol + 2 ADP + 3 proton + Nicotinamide adenine dinucleotide - reduced + 2 hydrogenphosphate  (cytoplasm)

16. isochorismate synthase (ICHORS), EC 5.4.99.6
   chorismate <-> Isochorismate  (cytoplasm)
   Genes: 1235834.3.3015.peg

17. 2-succinyl-5-enolpyruvyl-6-hydroxy-3-cyclohexene-1-carboxylic-acid synthase (SEPHCHS), EC 2.2.1.9
   2-Oxoglutarate + proton + Isochorismate -> 2-Succinyl-5-enolpyruvyl-6-hydroxy-3-cyclohexene-1-carboxylate + Carbon dioxide  (cytoplasm)
   Genes: 1235834.3.3014.peg

18. 2-succinyl-6-hydroxy-2,4-cyclohexadiene-1-carboxylate synthase (SHCHCS3), EC 4.2.99.20
   2-Succinyl-5-enolpyruvyl-6-hydroxy-3-cyclohexene-1-carboxylate -> 2-Succinyl-6-hydroxy-2,4-cyclohexadiene-1-carboxylate + Pyruvate  (cytoplasm)
   Genes: 1235834.3.3013.peg

19. O-succinylbenzoate-CoA synthase (SUCBZS), EC 4.2.1.-
   2-Succinyl-6-hydroxy-2,4-cyclohexadiene-1-carboxylate -> Water + o-Succinylbenzoate  (cytoplasm)
   Genes: 1235834.3.3011.peg

20. o-succinylbenzoate-CoA ligase (SUCBZL), EC 6.2.1.26
   ATP + Coenzyme A + o-Succinylbenzoate -> AMP + Diphosphate + O-Succinylbenzoyl-CoA  (cytoplasm)
   Genes: 1235834.3.3010.peg

21. 1,4-dihydroxy-2-naphthoyl-CoA synthase (DHNAS)
   proton + O-Succinylbenzoyl-CoA -> 1,4-Dihydroxy-2-naphthoyl-CoA + Water  (cytoplasm)
   Genes: menB

22. 1,4-dihydroxy-2-naphthoyl-CoA hydrolase (NCOAH)
   1,4-Dihydroxy-2-naphthoyl-CoA + Water -> Coenzyme A + 1,4-Dihydroxy-2-naphthoate + proton  (cytoplasm)
   Genes: 1235834.3.897.peg

23. 1,4-dihydroxy-2-naphthoate octaprenyltransferase (DHNAOT)
   1,4-Dihydroxy-2-naphthoate + all-trans-Octaprenyl diphosphate -> 2-Demethylmenaquinone 8 + Carbon dioxide + proton + Diphosphate  (cytoplasm)
   Genes: 1235834.3.4096.peg

24. naphthoate synthase (NPHS), EC 4.1.3.36
   O-Succinylbenzoyl-CoA -> Coenzyme A + 1,4-Dihydroxy-2-naphthoate  (cytoplasm)
   Genes: 1235834.3.3012.peg